# Chromatin organisation > nucleosome remodeling > SWI/SNF chromatin remodeling complexes > core modules > component BSH

Organism: Triticum turgidum
Source: MapMan bin assignment (PLAZA 5.0)

Genes assigned to this bin (2):
- TRITD1Av1G029770
- TRITD1Bv1G039160

Identifier: 12.4.1.1.5
Parent bin: Chromatin organisation > nucleosome remodeling > SWI/SNF chromatin remodeling complexes > core modules
